Solute transport > carrier-mediated transport > CDF superfamily > CaCA family > cation:calcium cation exchanger (CCX)
Zostera marina, MapMan bin assignment (PLAZA 5.0)

Identifier: 24.2.9.1.2
Parent bin: Solute transport > carrier-mediated transport > CDF superfamily > CaCA family

Genes assigned to this bin (3):
- Zosma01g20660
- Zosma02g19990
- Zosma05g32890
